Pathway: Cushing syndrome - Otolemur garnettii (small-eared galago)
KEGG pathway oga04934
Organism: Otolemur garnettii (small-eared galago) (Eukaryotes > Animals > Mammals > Primates)
The steps and any description are KEGG's general ones. This genome's genes are matched to them by orthology.
Class: Human Diseases > Endocrine and metabolic disease

Cushing syndrome (CS) is a rare disorder resulting from prolonged exposure to excess glucocorticoids via exogenous and endogenous sources. The typical clinical features of CS are related to hypercortisolism and include accumulation of central fat, moon facies, neuromuscular weakness, osteoporosis or bone fractures, metabolic complications, and mood changes. Traditionally, endogenous CS is classified as adrenocorticotropic hormone (ACTH)-dependent (about 80%) or ACTH- independent (about 20%). Among ACTH-dependent forms, pituitary corticotroph adenoma (Cushing's disease) is most common. Most pituitary tumors are sporadic, resulting from monoclonal expansion of a single mutated cell. Recently recurrent activating somatic driver mutations in the ubiquitin-specific protease 8 gene (USP8) were identified in almost half of corticotroph adenoma. Germline mutations in MEN1 (encoding menin), AIP (encoding aryl-hydrocarbon receptor-interacting protein), PRKAR1A (encoding cAMP-dependent protein kinase type I alpha regulatory subunit) and CDKN1B (encoding cyclin-dependent kinase inhibitor 1B; also known as p27 Kip1) have been identified in familial forms of pituitary adenomas. However, the frequency of familial pituitary adenomas is less than 5% in patients with pituitary adenomas. Among ACTH-independent CS, adrenal adenoma is most common. Rare adrenal causes of CS include primary bilateral macronodular adrenal hyperplasia (BMAH) or primary pigmented nodular adrenocortical disease (PPNAD).

[Interactions and regulation (reference wiring, genes placed by orthology)]
- CRH activates CRHR1/CRHR2.
- CRHR1/CRHR2 activates 100966244 [GNAS]/100966563 [GNAS].
- 100966244 [GNAS]/100966563 [GNAS] activates ADCY1 group (ADCY1, ADCY2, ADCY3, ADCY4, ADCY5, ADCY6, ADCY7, ADCY8, ADCY9).
- ADCY1 group activates 3',5'-Cyclic AMP.
- 3',5'-Cyclic AMP activates PRKACA/PRKACB.
- PRKACA/PRKACB activates CACNA1C group (CACNA1C, CACNA1D, CACNA1F, CACNA1S).
- PRKACA/PRKACB activates RAP1A/RAP1B/100941765 [RAP1B] and CREB1 group (CREB1, ATF2, ATF4, CREB3, CREB3L2, CREB3L3, CREB3L1, CREB3L4, CREB5, ATF6B) by phosphorylation.
- RAP1A/RAP1B/100941765 [RAP1B] activates BRAF.
- BRAF activates MAP2K1/MAP2K2 by phosphorylation.
- MAP2K1/MAP2K2 activates MAPK1/MAPK3 by phosphorylation.
- MAPK1/MAPK3 activates NR4A1 by phosphorylation.
- NR4A1 induces expression of POMC.
- CREB1 group induces expression of POMC.
- The complex of MEN1 + ASH2L group (ASH2L, RBBP5, WDR5, WDR5B, KMT2A, KMT2D) induces expression of CDKN2C, CDKN2B, 100943080 [CDKN2A] and CDKN1B.
- 100943080 [CDKN2A] inhibits the complex of CCND1 + CDK4/CDK6.
- The complex of CCND1 + CDK4/CDK6 phosphorylates RB1.
- RB1 has lost its interaction with E2F1/E2F2/E2F3.
- CDKN2B inhibits the complex of CCND1 + CDK4/CDK6.
- CDKN2C inhibits the complex of CCND1 + CDK4/CDK6.
- CDKN1B inhibits the complex of CDK2 + CCNE1/CCNE2.
- The complex of CDK2 + CCNE1/CCNE2 phosphorylates RB1.
- RASD1 has lost its interaction with GNAI3/GNAI1/GNAI2.
- GNAI3/GNAI1/GNAI2 inhibits ADCY1 group.
- Calcium cation activates CAMK2G group (CAMK2G, CAMK2A, CAMK2B, CAMK2D).
- CAMK2G group activates RAP1A/RAP1B/100941765 [RAP1B].
- 2,3,7,8-Tetrachlorodibenzodioxin binds the complex of AHR + AIPL1/AIP.
- The complex of AHR + ARNT induces expression of CDKN1B.
- CDKN1A inhibits the complex of CDK2 + CCNE1/CCNE2.
- 100966321 [USP8] activates EGFR.
- EGFR indirectly activates MAPK1/MAPK3.
- POMC activates the complex of MRAP + MC2R.
- AGT activates AGTR1.
- AGTR1 activates GNAQ/GNA11.
- GNAQ/GNA11 activates PLCB4 group (PLCB4, PLCB2, PLCB1, PLCB3).
- PLCB4 group activates D-myo-Inositol 1,4,5-trisphosphate.
- D-myo-Inositol 1,4,5-trisphosphate activates ITPR1/ITPR2/ITPR3.
- MC2R activates 100966244 [GNAS]/100966563 [GNAS].
- PRKACA/PRKACB inhibits 100962107 [KCNK2].
- PRKACA/PRKACB activates NR5A1, NR4A1, SP1, PBX1 and CREB1 group.
- NR5A1 induces expression of 100948075 [CYP11B1], 100959209 [CYP17A], STAR and NCEH1.
- CREB1 group induces expression of STAR, 100948075 [CYP11B1], 100959209 [CYP17A] and NCEH1.
- PBX1 induces expression of 100948075 [CYP11B1], 100959209 [CYP17A], STAR and NCEH1.
- SP1 induces expression of 100948075 [CYP11B1], 100959209 [CYP17A], STAR and NCEH1.
- NR4A1 induces expression of 100948075 [CYP11B1], 100959209 [CYP17A], STAR and NCEH1.
- Calcium cation inhibits 100962107 [KCNK2].
- WNT2 group (WNT2, WNT2B, WNT3, WNT3A, WNT4, WNT5B, WNT5A, WNT6, WNT7B, WNT7A, WNT8B, WNT8A, WNT9B, WNT9A, WNT10B, WNT10A, WNT11, WNT16, WNT1) activates FZD1 group (FZD1, FZD7, FZD2, FZD3, FZD4, FZD8, FZD5, FZD6, FZD10, FZD9).
- FZD1 group activates DVL3/DVL2/DVL1.
- DVL3/DVL2/DVL1 inhibits GSK3B.
- GSK3B inhibits the complex of APC/APC2 + AXIN1/AXIN2 + CTNNB1 by phosphorylation.
- The complex of APC/APC2 + AXIN1/AXIN2 + CTNNB1 activates TCF7 group (TCF7, TCF7L1, TCF7L2, LEF1).

[Genes]
- 100966795: 3 beta-hydroxysteroid dehydrogenase\/Delta 5-->4-isomerase-like [K00070; EC 1.1.1.145, 5.3.3.1]
- WNT2 (100946400): protein Wnt-2 [K00182]
- WNT2B (100960603): protein Wnt-2b [K00182]
- WNT3 (100954489): proto-oncogene Wnt-3 [K00312]
- WNT3A (100964130): protein Wnt-3a [K00312]
- WNT4 (100950370): protein Wnt-4 [K00408]
- WNT5B (100950006): protein Wnt-5b [K00444]
- WNT5A (100962307): protein Wnt-5a isoform X1 [K00444]
- WNT6 (100947622): protein Wnt-6 [K00445]
- 100948075: cytochrome P450 11B1, mitochondrial-like [K00497; EC 1.14.15.4]
- 100951412: cholesterol side-chain cleavage enzyme, mitochondrial [K00498; EC 1.14.15.6]
- 100959209: steroid 17-alpha-hydroxylase\/17,20 lyase [K00512; EC 1.14.14.19, 1.14.14.32]
- CYP21A2 (100963190): steroid 21-hydroxylase isoform X1 [K00513; EC 1.14.14.16]
- WNT7B (100943606): protein Wnt-7b [K00572]
- WNT7A (100959243): protein Wnt-7a [K00572]
- WNT8B (100947970): protein Wnt-8b [K00714]
- WNT8A (100963978): protein Wnt-8a [K00714]
- WNT9B (100954800): protein Wnt-9b [K01064]
- WNT9A (100957093): protein Wnt-9a [K01064]
- WNT10B (100943567): protein Wnt-10b [K01357]
- WNT10A (100947304): protein Wnt-10a [K01357]
- WNT11 (100954223): protein Wnt-11 [K01384]
- WNT16 (100959119): protein Wnt-16 [K01558]
- 100943275: LOW QUALITY PROTEIN: fumarate hydratase, mitochondrial-like [K01679; EC 4.2.1.2]
- FH (100959591): fumarate hydratase, mitochondrial [K01679; EC 4.2.1.2]
- APC (100950293): adenomatous polyposis coli protein isoform X1 [K02085]
- APC2 (100966348): adenomatous polyposis coli protein 2 isoform X1 [K02085]
- CDK4 (100960589): cyclin-dependent kinase 4 [K02089; EC 2.7.11.22]
- CDK6 (100952236): cyclin-dependent kinase 6 [K02091; EC 2.7.11.22]
- CTNNB1 (100966689): catenin beta-1 [K02105]
- AXIN1 (100964150): axin-1 isoform X2 [K02157]
- CDK2 (100964880): cyclin-dependent kinase 2 isoform X2 [K02206; EC 2.7.11.22]
- FZD2 (100963711): frizzled-2 [K02235]
- FZD3 (100956711): frizzled-3 [K02329]
- DVL3 (100940907): segment polarity protein dishevelled homolog DVL-3 isoform X1 [K02353]
- DVL2 (100947881): segment polarity protein dishevelled homolog DVL-2 isoform X1 [K02353]
- DVL1 (100961331): segment polarity protein dishevelled homolog DVL-1 isoform X2 [K02353]
- FZD4 (100964395): frizzled-4 [K02354]
- FZD8 (100947964): frizzled-8 [K02375]
- FZD5 (100963379): frizzled-5 [K02375]
- FZD6 (100955382): frizzled-6 isoform X2 [K02376]
- FZD1 (100948251): frizzled-1 [K02432]
- FZD7 (100963272): frizzled-7 [K02432]
- TCF7 (100947392): transcription factor 7 isoform X1 [K02620]
- FZD10 (100943205): frizzled-10 [K02842]
- FZD9 (100943348): frizzled-9 [K02842]
- GSK3B (100952751): glycogen synthase kinase-3 beta [K03083; EC 2.7.11.26]
- WNT1 (100943890): proto-oncogene Wnt-1 [K03209]
- AGTR1 (100954924): type-1 angiotensin II receptor [K04166]
- MC2R (100942974): melanocortin 2 receptor [K04200]
- PRKACA (100964083): cAMP-dependent protein kinase catalytic subunit alpha isoform X1 [K04345; EC 2.7.11.11]
- PRKACB (100966533): cAMP-dependent protein kinase catalytic subunit beta isoform X1 [K04345; EC 2.7.11.11]
- RAP1A (100962069): ras-related protein Rap-1A [K04353]
- EGFR (100950302): epidermal growth factor receptor isoform X1 [K04361; EC 2.7.10.1]
- BRAF (100955336): serine/threonine-protein kinase B-raf isoform X1 [K04365; EC 2.7.11.1]
- MAP2K1 (100959926): dual specificity mitogen-activated protein kinase kinase 1 [K04368; EC 2.7.12.2]
- MAP2K2 (100956072): dual specificity mitogen-activated protein kinase kinase 2 isoform X2 [K04369; EC 2.7.12.2]
- MAPK1 (100951533): mitogen-activated protein kinase 1 [K04371; EC 2.7.11.24]
- MAPK3 (100957343): mitogen-activated protein kinase 3 [K04371; EC 2.7.11.24]
- ATF4 (100940993): cyclic AMP-dependent transcription factor ATF-4 [K04374]
- AXIN2 (100964757): axin-2 [K04385]
- ATF2 (100966891): cyclic AMP-dependent transcription factor ATF-2 [K04450]
- NR4A1 (100956281): nuclear receptor subfamily 4 group A member 1 isoform X2 [K04465]
- TCF7L1 (100940553): transcription factor 7-like 1 [K04490]
- TCF7L2 (100943434): transcription factor 7-like 2 isoform X11 [K04491]
- LEF1 (100958411): lymphoid enhancer-binding factor 1 isoform X1 [K04492]
- CCND1 (100958947): G1/S-specific cyclin-D1 [K04503]
- CAMK2G (100941825): calcium/calmodulin-dependent protein kinase type II subunit gamma [K04515; EC 2.7.11.17]
- CAMK2A (100950655): calcium/calmodulin-dependent protein kinase type II subunit alpha isoform X1 [K04515; EC 2.7.11.17]
- CAMK2B (100955681): calcium/calmodulin-dependent protein kinase type II subunit beta isoform X2 [K04515; EC 2.7.11.17]
- CAMK2D (100956846): calcium/calmodulin-dependent protein kinase type II subunit delta isoform X2 [K04515; EC 2.7.11.17]
- CRHR1 (100952699): corticotropin releasing hormone receptor 1 [K04578]
- CRHR2 (100957419): corticotropin releasing hormone receptor 2 [K04579]
- GNAI3 (100945007): guanine nucleotide-binding protein G(k) subunit alpha [K04630]
- GNAI1 (100962000): guanine nucleotide-binding protein G(i) subunit alpha-1 isoform X2 [K04630]
- GNAI2 (100962114): guanine nucleotide-binding protein G(i) subunit alpha-2 [K04630]
- 100966244: neuroendocrine secretory protein 55 [K04632]
- 100966563: guanine nucleotide-binding protein G(s) subunit alpha isoforms XLas isoform X1 [K04632]
- GNAQ (100946783): guanine nucleotide-binding protein G(q) subunit alpha [K04634]
- GNA11 (100949562): guanine nucleotide-binding protein subunit alpha-11 [K04635]
- SP1 (100953042): transcription factor Sp1 [K04684]
- CDKN2B (100955700): cyclin-dependent kinase 4 inhibitor B [K04685]
- CACNA1C (100964267): voltage-dependent L-type calcium channel subunit alpha-1C [K04850]
- CACNA1D (100953767): voltage-dependent L-type calcium channel subunit alpha-1D isoform X2 [K04851]
- CACNA1F (100962519): voltage-dependent L-type calcium channel subunit alpha-1F isoform X1 [K04853]
- CACNA1G (100955208): voltage-dependent T-type calcium channel subunit alpha-1G isoform X15 [K04854]
- CACNA1H (100946834): voltage-dependent T-type calcium channel subunit alpha-1H [K04855]
- CACNA1I (100966936): voltage-dependent T-type calcium channel subunit alpha-1I [K04856]
- CACNA1S (100962683): LOW QUALITY PROTEIN: voltage-dependent L-type calcium channel subunit alpha-1S [K04857]
- KCNA4 (100960406): potassium voltage-gated channel subfamily A member 4 [K04877]
- 100962107: potassium channel subfamily K member 2-like [K04913]
- KCNK3 (100948505): potassium channel subfamily K member 3 [K04914]
- ITPR1 (100964437): inositol 1,4,5-trisphosphate receptor type 1 isoform X1 [K04958]
- ITPR2 (100954512): inositol 1,4,5-trisphosphate receptor type 2 [K04959]
- ITPR3 (100942290): inositol 1,4,5-trisphosphate receptor type 3 [K04960]
- POMC (100944075): pro-opiomelanocortin [K05228]
- CRH (100961770): corticotropin-releasing hormone [K05256]
- PLCB4 (100951857): 1-phosphatidylinositol 4,5-bisphosphate phosphodiesterase beta-4 [K05858; EC 3.1.4.11]
- PLCB2 (100953462): 1-phosphatidylinositol 4,5-bisphosphate phosphodiesterase beta-2 isoform X2 [K05858; EC 3.1.4.11]
- PLCB1 (100966029): 1-phosphatidylinositol 4,5-bisphosphate phosphodiesterase beta-1 [K05858; EC 3.1.4.11]
- PLCB3 (100966182): 1-phosphatidylinositol 4,5-bisphosphate phosphodiesterase beta-3 isoform X2 [K05858; EC 3.1.4.11]
- CREB1 (100964324): cyclic AMP-responsive element-binding protein 1 isoform X2 [K05870]
- RB1 (100951476): retinoblastoma-associated protein [K06618]
- E2F3 (100942819): transcription factor E2F3 [K06620]
- 100943080: cyclin-dependent kinase inhibitor 2A [K06621]
- CDKN2C (100947399): cyclin-dependent kinase 4 inhibitor C [K06622]
- CDKN1B (100964179): cyclin-dependent kinase inhibitor 1B [K06624]
- CDKN1A (100946725): cyclin-dependent kinase inhibitor 1 [K06625]
- CCNE1 (100958215): G1/S-specific cyclin-E1 [K06626]
- CCNE2 (100959381): G1/S-specific cyclin-E2 [K06626]
- 100941765: ras-related protein Rap-1b-like protein [K07836]
- RAP1B (100959791): ras-related protein Rap-1b [K07836]
- RASD1 (100954932): RAS, dexamethasone-induced Ras-related protein 1 [K07843]
- ADCY1 (100955472): adenylate cyclase type 1 [K08041; EC 4.6.1.1]
- ADCY2 (100941250): LOW QUALITY PROTEIN: adenylate cyclase type 2 [K08042; EC 4.6.1.1]
- ADCY3 (100942592): LOW QUALITY PROTEIN: adenylate cyclase type 3 [K08043; EC 4.6.1.1]
- ADCY4 (100949638): adenylate cyclase type 4 [K08044; EC 4.6.1.1]
- ADCY5 (100942320): LOW QUALITY PROTEIN: adenylate cyclase type 5 [K08045; EC 4.6.1.1]
- ADCY6 (100963748): adenylate cyclase type 6 isoform X2 [K08046; EC 4.6.1.1]
- ADCY7 (100956925): adenylate cyclase type 7 [K08047; EC 4.6.1.1]
- ADCY8 (100952034): adenylate cyclase type 8 isoform X1 [K08048; EC 4.6.1.1]
- ADCY9 (100943767): adenylate cyclase type 9 isoform X2 [K08049; EC 4.6.1.1]
- NR5A1 (100943946): steroidogenic factor 1 [K08560]
- CREB5 (100952718): cyclic AMP-responsive element-binding protein 5 isoform X1 [K09047]
- CREB3 (100941510): LOW QUALITY PROTEIN: cyclic AMP-responsive element-binding protein 3 [K09048]
- CREB3L2 (100951671): cyclic AMP-responsive element-binding protein 3-like protein 2 [K09048]
- CREB3L3 (100952085): cyclic AMP-responsive element-binding protein 3-like protein 3 isoform X1 [K09048]
- CREB3L1 (100955062): cyclic AMP-responsive element-binding protein 3-like protein 1 [K09048]
- CREB3L4 (100966324): cyclic AMP-responsive element-binding protein 3-like protein 4 [K09048]
- ATF6B (100951769): cyclic AMP-dependent transcription factor ATF-6 beta isoform X2 [K09049]
- AHR (100957513): aryl hydrocarbon receptor [K09093]
- ARNT (100941626): aryl hydrocarbon receptor nuclear translocator isoform X1 [K09097]
- KMT2A (100960499): histone-lysine N-methyltransferase 2A [K09186; EC 2.1.1.354]
- KMT2D (100944849): histone-lysine N-methyltransferase 2D [K09187; EC 2.1.1.354]
- PBX1 (100942162): pre-B-cell leukemia transcription factor 1 isoform X1 [K09355]
- E2F2 (100956861): transcription factor E2F2 [K09389]
- AGT (100944302): angiotensinogen [K09821]
- 100966321: ubiquitin carboxyl-terminal hydrolase 8 isoform X1 [K11839; EC 3.4.19.12]
- LDLR (100961250): low-density lipoprotein receptor isoform X2 [K12473]
- PDE11A (100951251): dual 3',5'-cyclic-AMP and -GMP phosphodiesterase 11A [K13298; EC 3.1.4.17, 3.1.4.35]
- SCARB1 (100957245): scavenger receptor class B member 1 isoform X2 [K13885]
- NCEH1 (100965102): neutral cholesterol ester hydrolase 1 [K14349; EC 3.1.1.-]
- RBBP5 (100952940): COMPASS component SWD1 [K14961]
- WDR5 (100952317): COMPASS component SWD3 [K14963]
- WDR5B (100957638): COMPASS component SWD3 [K14963]
- ASH2L (100944751): Set1/Ash2 histone methyltransferase complex subunit ASH2 [K14964]
- MEN1 (100964188): menin [K14970]
- ORAI1 (100959561): calcium release-activated calcium channel protein 1 [K16056]
- STAR (100944431): steroidogenic acute regulatory protein, mitochondrial [K16931]
- E2F1 (100957114): transcription factor E2F1 [K17454]
- AIPL1 (100961260): AH receptor-interacting protein [K17767]
- AIP (100966504): AH receptor-interacting protein [K17767]
- PDE8B (100956143): high affinity cAMP-specific and IBMX-insensitive 3',5'-cyclic phosphodiesterase 8B [K18437; EC 3.1.4.53]
- PDE8A (100960650): high affinity cAMP-specific and IBMX-insensitive 3',5'-cyclic phosphodiesterase 8A [K18437; EC 3.1.4.53]
- MRAP (100960808): melanocortin-2 receptor accessory protein [K22398]
- ARMC5 (100955989): armadillo repeat-containing protein 5 [K22499]
